L-tyrosine biosynthesis in Cutibacterium porci

Class: Amino-acid biosynthesis. Proteins placed by automatic annotation (unreviewed entries).

Sub-pathway: (4-hydroxyphenyl)pyruvate from prephenate (NAD(+) route)
Step 1 of 1: prephenate dehydrogenase (EC 1.3.1.12). Genes: FYJ43_05235 (A0A7K0J665)
  prephenate + NAD(+) = 3-(4-hydroxyphenyl)pyruvate + CO2 + NADH [RHEA:13869]
